One subsystem of 651561.15 (emmamglass/ProbioticsAndWomensHealth), a genome-scale metabolic model of Chryseobacterium arthrosphaerae: 9 reactions and 9 genes.
The model file names no subsystems; reactions are grouped by the subsystem or pathway that their identifiers have in BiGG, VMH, KEGG or MetaCyc, so a group may be only a fragment of its pathway.
The model names genes by KEGG entries, such as ngv:CDO52_07320. These are probably homologs, not this organism's own genes.

reaction | equation | compartment | EC | gene rule | PMID
trans-2-Methyl-5-isopropylhexa-2,5-dienoyl-CoA hydro-lyase | trans-2-Methyl-5-isopropylhexa-2,5-dienoyl-CoA + H2O <-> 3-Hydroxy-2,6-dimethyl-5-methylene-heptanoyl-CoA | cytosol | 4.2.1.17 | ngv:CDO52_07320 | -
cis-2-Methyl-5-isopropylhexa-2,5-dienoyl-CoA hydro-lyase | cis-2-Methyl-5-isopropylhexa-2,5-dienoyl-CoA + H2O <-> 3-Hydroxy-2,6-dimethyl-5-methylene-heptanoyl-CoA | cytosol | 4.2.1.17 | ngv:CDO52_07320 | -
Perillyl-alcohol:NAD+ oxidoreductase | Perillyl alcohol + NAD <-> Perillaldehyde + NADH + H+ | cytosol | 1.1.1.144 | ag:AAC25032 | -
Aldehyde:NAD+ oxidoreductase | Perillaldehyde + H2O + NAD <-> Perillic acid + NADH + 2 H+ | cytosol | 1.2.1.3 | carh:EGY05_13970 or bme:BMEII0141 or carh:EGY05_07960 or carh:EGY05_10390 | -
limonene,NADPH:oxygen oxidoreductase | (+)-Limonene + NADPH + O2 + H+ -> Limonene oxide + H2O + NADP | cytosol | 1.14.13.107 | req:REQ_44050 or src:M271_44285 | -
(S)-limonene,NADH:oxygen oxidoreductase | NADH + O2 + H+ + Limonene -> (4S)-Limonene-1,2-epoxide + H2O + NAD | cytosol | 1.14.13.107 | req:REQ_44050 or src:M271_44285 | -
Limonene 1,2-Monooxygenase | NADH + O2 + H+ + (+)-Limonene -> H2O + NAD + Limonene oxide | cytosol | 1.14.13.107 | req:REQ_44050 or src:M271_44285 | -
(S)-limonene,NADPH:oxygen oxidoreductase | NADPH + O2 + H+ + Limonene -> H2O + NADP + (4S)-Limonene-1,2-epoxide | cytosol | 1.14.13.107 | req:REQ_44050 or src:M271_44285 | -
4-isopropenyl-7-methyloxepan-2-one lactonohydrolase | (4S,7R)-4-Isopropenyl-7-methyl-2-oxo-oxepanone + H2O -> (3S)-6-Hydroxy-3-isopropenyl-heptanoate + H+ | cytosol | 3.1.1.83 | lmoi:VV02_16325 | -

Genes: carh:EGY05_13970, bme:BMEII0141, carh:EGY05_07960, carh:EGY05_10390, ngv:CDO52_07320, ag:AAC25032, req:REQ_44050, src:M271_44285, lmoi:VV02_16325

Subsystem: Limonene and pinene degradation